Organism: Marinomonas arctica. Proteins placed by automatic annotation (unreviewed entries).

Sub-pathway: IMP from 5-formamido-1-(5-phospho-D-ribosyl)imidazole-4-carboxamide
Step 1 of 1: IMP cyclohydrolase (EC 3.5.4.10); phosphoribosylaminoimidazolecarboxamide formyltransferase (EC 2.1.2.3). Genes: purH (IBG28_07045, A0A7H1JC37)
  IMP + H2O = 5-formamido-1-(5-phospho-D-ribosyl)imidazole-4-carboxamide [RHEA:18445]
  (6R)-10-formyltetrahydrofolate + 5-amino-1-(5-phospho-beta-D-ribosyl)imidazole-4-carboxamide = 5-formamido-1-(5-phospho-D-ribosyl)imidazole-4-carboxamide + (6S)-5,6,7,8-tetrahydrofolate [RHEA:22192]

Sub-pathway: N(1)-(5-phospho-D-ribosyl)glycinamide from 5-phospho-alpha-D-ribose 1-diphosphate
Step 1 of 2: amidophosphoribosyltransferase (EC 2.4.2.14). Genes: purF (IBG28_09565, A0A7H1JBF0)
  5-phospho-beta-D-ribosylamine + L-glutamate + diphosphate = 5-phospho-alpha-D-ribose 1-diphosphate + L-glutamine + H2O [RHEA:14905]
Step 2 of 2: phosphoribosylamine--glycine ligase (EC 6.3.4.13). Genes: purD (IBG28_07040, A0A7H1JA53)
  5-phospho-beta-D-ribosylamine + glycine + ATP = N(1)-(5-phospho-beta-D-ribosyl)glycinamide + ADP + phosphate + H(+) [RHEA:17453]

Sub-pathway: N(2)-formyl-N(1)-(5-phospho-D-ribosyl)glycinamide from N(1)-(5-phospho-D-ribosyl)glycinamide (10-formyl THF route)
Step 1 of 1: phosphoribosylglycinamide formyltransferase 1 (EC 2.1.2.2). Genes: purN (IBG28_07810, A0A7H1JAI8)
  N(1)-(5-phospho-beta-D-ribosyl)glycinamide + (6R)-10-formyltetrahydrofolate = N(2)-formyl-N(1)-(5-phospho-beta-D-ribosyl)glycinamide + (6S)-5,6,7,8-tetrahydrofolate + H(+) [RHEA:15053]

Sub-pathway: 5-amino-1-(5-phospho-D-ribosyl)imidazole from N(2)-formyl-N(1)-(5-phospho-D-ribosyl)glycinamide
Step 1 of 2: phosphoribosylformylglycinamidine synthase (EC 6.3.5.3). Genes: purL (IBG28_18050, A0A7H1J4X0)
  N(2)-formyl-N(1)-(5-phospho-beta-D-ribosyl)glycinamide + L-glutamine + ATP + H2O = 2-formamido-N(1)-(5-O-phospho-beta-D-ribosyl)acetamidine + L-glutamate + ADP + phosphate + H(+) [RHEA:17129]
Step 2 of 2: phosphoribosylformylglycinamidine cyclo-ligase (EC 6.3.3.1). Genes: purM (IBG28_07815, A0A7H1JAI9)
  2-formamido-N(1)-(5-O-phospho-beta-D-ribosyl)acetamidine + ATP = 5-amino-1-(5-phospho-beta-D-ribosyl)imidazole + ADP + phosphate + H(+) [RHEA:23032]

Sub-pathway: 5-amino-1-(5-phospho-D-ribosyl)imidazole-4-carboxylate from 5-amino-1-(5-phospho-D-ribosyl)imidazole (N5-CAIR route)
Step 1 of 2: 5-(carboxyamino)imidazole ribonucleotide synthase (EC 6.3.4.18). Genes: purK (IBG28_04180, A0A7H1J8N2)
  5-amino-1-(5-phospho-beta-D-ribosyl)imidazole + hydrogencarbonate + ATP = 5-carboxyamino-1-(5-phospho-D-ribosyl)imidazole + ADP + phosphate + 2 H(+) [RHEA:19317]
Step 2 of 2: 5-(carboxyamino)imidazole ribonucleotide mutase (EC 5.4.99.18). Genes: purE (IBG28_04185, A0A7H1J8N3)
  5-carboxyamino-1-(5-phospho-D-ribosyl)imidazole + H(+) = 5-amino-1-(5-phospho-D-ribosyl)imidazole-4-carboxylate [RHEA:13193]

Sub-pathway: 5-amino-1-(5-phospho-D-ribosyl)imidazole-4-carboxamide from 5-amino-1-(5-phospho-D-ribosyl)imidazole-4-carboxylate
Step 1 of 2: phosphoribosylaminoimidazolesuccinocarboxamide synthase (EC 6.3.2.6). Genes: purC (IBG28_10505, A0A7H1J117)
  5-amino-1-(5-phospho-D-ribosyl)imidazole-4-carboxylate + L-aspartate + ATP = (2S)-2-[5-amino-1-(5-phospho-beta-D-ribosyl)imidazole-4-carboxamido]succinate + ADP + phosphate + 2 H(+) [RHEA:22628]
Step 2 of 2: adenylosuccinate lyase (EC 4.3.2.2). Genes: purB (IBG28_14325, A0A7H1J302)
  (2S)-2-[5-amino-1-(5-phospho-beta-D-ribosyl)imidazole-4-carboxamido]succinate = 5-amino-1-(5-phospho-beta-D-ribosyl)imidazole-4-carboxamide + fumarate [RHEA:23920]
  N(6)-(1,2-dicarboxyethyl)-AMP = fumarate + AMP [RHEA:16853]

Sub-pathway: formate from 10-formyl-5,6,7,8-tetrahydrofolate
Step 1 of 1: formyltetrahydrofolate deformylase (EC 3.5.1.10). Genes: purU (IBG28_12885, A0A7H1J293), purU (IBG28_08070, A0A7H1JAN9)
  (6R)-10-formyltetrahydrofolate + H2O = (6S)-5,6,7,8-tetrahydrofolate + formate + H(+) [RHEA:19833]

Pathway: IMP biosynthesis via de novo pathway (purine metabolism) in Marinomonas arctica.
